A KEGG organism pathway
Organism: Nocardioides okcheonensis (Prokaryotes > Bacteria > Actinomycetota > Nocardioides)
Genes are placed on KEGG's reference pathway by orthology. The organism may not use every step.

Interactions and regulation (reference wiring, genes placed by orthology)
- Sulfate/Thiosulfate is linked to the complex of LN652_16295 [cysA] + LN652_16290 [cysW] + cysT (relation type not given).
- Orthophosphate is linked to the complex of pstB/LN652_00145 [pstB] + pstA + pstC + pstS/LN652_00125 [pstS] (relation type not given).
- Lipopolysaccharide is linked to the complex of LN652_18805 [wzt] + LN652_18800 [wzm] (relation type not given).
- Alkanesulfonate is linked to the complex of LN652_08605 [ssuB]/LN652_14725 [ssuB] + LN652_08615 [ssuC]/LN652_14720 [ssuC] + LN652_08610 [ssuA]/LN652_14715 [ssuA] (relation type not given).
- Lipo-oligosaccharide is linked to the complex of LN652_00760 [nodI] + LN652_00765 [nodJ]/LN652_00770 [nodJ] (relation type not given).
- Oleandomycin is linked to LN652_02805 [oleC4] (relation type not given).
- Spermidine/Putrescine is linked to the complex of LN652_17265 [potA] + LN652_17260 [potB] + LN652_17255 [potC] + LN652_17270 [potD] (relation type not given).
- Thiamine is linked to the complex of LN652_15610 [thiQ] + LN652_15605 [thiP] + LN652_15600 [thiB] (relation type not given).
- Fe3+ is linked to the complex of LN652_18535 [afuC] + LN652_18540 [afuB] + LN652_18545 [afuA] (relation type not given).
- Molybdate is linked to the complex of LN652_08230 [modC] + modB + modA (relation type not given).
- L-Cystine is linked to the complex of LN652_21350 [tcyC] + LN652_21355 [tcyA] (relation type not given).
- L-Glutamate is linked to the complex of LN652_09795 [gluA] + LN652_09810 [gluD] + LN652_09805 [gluC] + LN652_09800 [gluB] (relation type not given).
- Maltose/Maltodextrin is linked to the complex of ugpC + LN652_13980 [malF] + LN652_13975 [malE] (relation type not given).
- Betaine/Choline/L-Proline is linked to the complex of LN652_16570 [proV] + LN652_16575 [proW] + LN652_16580 [proX] (relation type not given).
- Betaine/Choline/L-Proline is linked to the complex of LN652_15735 [opuA] + LN652_15740 [opuBD]/LN652_15745 [opuBD] + LN652_15750 [opuC] (relation type not given).
- Galactose oligosaccharide/Cyclomaltodextrin/Maltodextrin is linked to the complex of ugpC + LN652_13985 [ganQ] (relation type not given).
- L-Valine/L-Leucine/L-Isoleucine is linked to the complex of LN652_01100 [livF] + LN652_01095 [livG] + LN652_01090 [livM] + LN652_01085 [livH] + LN652_01080 [livK] (relation type not given).
- Melibiose/Raffinose/Isomaltotriose is linked to the complex of ugpC + LN652_09950 [msmG] + LN652_09450 [msmF]/LN652_09955 [msmF] + LN652_09455 [msmE]/LN652_09960 [msmE] (relation type not given).
- Mannitol/D-Sorbitol is linked to ugpC (relation type not given).
- D-Methionine is linked to the complex of LN652_15775 [metN] + LN652_15780 [metI] + LN652_15770 [metQ] (relation type not given).
- Sucrose/Maltose/alpha,alpha-Trehalose is linked to the complex of LN652_08285 [aglE] + ugpC + LN652_08295 [aglG] + LN652_08290 [aglF] (relation type not given).
- alpha,alpha-Trehalose/Maltose is linked to the complex of LN652_08265 [thuG] + LN652_08260 [thuF] + LN652_08255 [thuE] (relation type not given).
- N-Acetyl-D-glucosamine is linked to LN652_09445 [ngcG] (relation type not given).
- Cellobiose is linked to ugpC (relation type not given).
- alpha-1,5-L-Arabinobiose/alpha-1,5-L-Arabinotriose/alpha-1,5-L-Arabinotetraose is linked to ugpC (relation type not given).
- Chitobiose is linked to the complex of LN652_02200 [dasC]/LN652_07535 [dasC] + LN652_02195 [dasB]/LN652_07540 [dasB] + LN652_02190 [dasA]/LN652_07545 [dasA] + ugpC (relation type not given).
- Phospholipid is linked to the complex of LN652_16650 [mlaF] + LN652_16655 [mlaE]/LN652_16660 [mlaE] + LN652_16665 [mlaD] group (LN652_16665 [mlaD], LN652_16670 [mlaD], LN652_16675 [mlaD], LN652_16680 [mlaD], LN652_16685 [mlaD], LN652_16690 [mlaD]) (relation type not given).
- Coelichelin/Fe-enterobactin is linked to the complex of LN652_11630 [fepC] + LN652_11635 [fepG] (relation type not given).
- D-Glucose/D-Mannose is linked to ugpC (relation type not given).
- Adenosine/Inosine/Uridine is linked to the complex of LN652_18285 [bmpA] + LN652_18270 [nupC] + LN652_18280 [nupA] + LN652_18275 [nupB] (relation type not given).
- Zinc cation is linked to the complex of LN652_20720 [znuC] + LN652_20715 [znuB] + LN652_20725 [znuA] (relation type not given).
- D-Xylose is linked to the complex of LN652_14350 [xylG] + LN652_14355 [xylH] + LN652_14345 [xylF]/LN652_17900 [xylF] (relation type not given).
- AI-2/D-Ribose/D-Xylose is linked to the complex of LN652_19045 [rbsA] + LN652_19050 [rbsC] + LN652_19055 [rbsB] (relation type not given).
- Cobalt ion is linked to the complex of cbiQ + LN652_07240 [cbiM] + LN652_07225 [cbiO] (relation type not given).
- Nickel is linked to the complex of cbiQ + LN652_07240 [cbiM] + LN652_07225 [cbiO] (relation type not given).
- Biotin is linked to the complex of LN652_06240 [bioN] + LN652_06235 [bioM] + LN652_06230 [bioY] (relation type not given).
- D-Fructose is linked to the complex of LN652_12630 [frcA] + LN652_12625 [frcC] + LN652_12620 [frcB] (relation type not given).
- Biotin is linked to the complex of LN652_06545 [ecfT]/LN652_15315 [ecfT] + LN652_06230 [bioY] (relation type not given).

Genes
- LN652_16280: sulfate ABC transporter substrate-binding protein [K23163]
- cysT (LN652_16285): sulfate ABC transporter permease subunit CysT [K02046]
- LN652_16290: sulfate ABC transporter permease subunit [K02047]
- LN652_16295: TOBE-like domain-containing protein [K02045; EC 7.3.2.3]
- LN652_08610: aliphatic sulfonate ABC transporter substrate-binding protein [K15553]
- LN652_14715: ABC transporter substrate-binding protein [K15553]
- LN652_08615: ABC transporter permease [K15554]
- LN652_14720: ABC transporter permease [K15554]
- LN652_08605: ABC transporter ATP-binding protein [K15555; EC 7.6.2.14]
- LN652_14725: ABC transporter ATP-binding protein [K15555; EC 7.6.2.14]
- modA (LN652_08220): molybdate ABC transporter substrate-binding protein [K02020]
- modB (LN652_08225): molybdate ABC transporter permease subunit [K02018]
- LN652_08230: ABC transporter ATP-binding protein [K02017; EC 7.3.2.5]
- LN652_18545: iron ABC transporter substrate-binding protein [K02012]
- LN652_18540: iron ABC transporter permease [K02011]
- LN652_18535: ABC transporter ATP-binding protein [K02010; EC 7.2.2.7]
- LN652_15600: thiamine ABC transporter substrate-binding protein [K02064]
- LN652_15605: iron ABC transporter permease [K02063]
- LN652_15610: ABC transporter ATP-binding protein [K02062; EC 7.6.2.15]
- LN652_17270: spermidine/putrescine ABC transporter substrate-binding protein [K11069]
- LN652_17255: ABC transporter permease [K11070]
- LN652_17260: ABC transporter permease [K11071]
- LN652_17265: ABC transporter ATP-binding protein [K11072; EC 7.6.2.11]
- LN652_16580: ABC transporter substrate-binding protein [K02002]
- LN652_16575: ABC transporter permease subunit [K02001]
- LN652_16570: glycine betaine/L-proline ABC transporter ATP-binding protein [K02000; EC 7.6.2.9]
- LN652_15750: ABC transporter substrate-binding protein [K05845]
- LN652_15740: ABC transporter permease [K05846]
- LN652_15745: ABC transporter permease [K05846]
- LN652_15735: ATP-binding cassette domain-containing protein [K05847; EC 7.6.2.9]
- LN652_13975: extracellular solute-binding protein [K10108]
- LN652_13980: ABC transporter permease subunit [K10109]
- ugpC (LN652_08270): sn-glycerol-3-phosphate ABC transporter ATP-binding protein UgpC [K10112; EC 7.5.2.-]
- ugpC (LN652_08280): sn-glycerol-3-phosphate ABC transporter ATP-binding protein UgpC [K10112; EC 7.5.2.-]
- LN652_13985: sugar ABC transporter permease [K15772]
- LN652_09455: extracellular solute-binding protein [K10117]
- LN652_09960: extracellular solute-binding protein [K10117]
- LN652_09450: sugar ABC transporter permease [K10118]
- LN652_09955: sugar ABC transporter permease [K10118]
- LN652_09950: carbohydrate ABC transporter permease [K10119]
- LN652_08285: ABC transporter substrate-binding protein [K10232]
- LN652_08290: sugar ABC transporter permease [K10233]
- LN652_08295: carbohydrate ABC transporter permease [K10234]
- LN652_08255: extracellular solute-binding protein [K10236]
- LN652_08260: sugar ABC transporter permease [K10237]
- LN652_08265: carbohydrate ABC transporter permease [K10238]
- LN652_09445: carbohydrate ABC transporter permease [K10202]
- LN652_02190: sugar ABC transporter substrate-binding protein [K17329]
- LN652_07545: extracellular solute-binding protein [K17329]
- LN652_02195: sugar ABC transporter permease [K17330]
- LN652_07540: sugar ABC transporter permease [K17330]
- LN652_02200: carbohydrate ABC transporter permease [K17331]
- LN652_07535: carbohydrate ABC transporter permease [K17331]
- LN652_16665: MCE family protein [K02067]
- LN652_16670: MCE family protein [K02067]
- LN652_16675: MCE family protein [K02067]
- LN652_16680: MCE family protein [K02067]
- LN652_16685: MCE family protein [K02067]
- LN652_16690: MCE family protein [K02067]
- LN652_16655: ABC transporter permease [K02066]
- LN652_16660: ABC transporter permease [K02066]
- LN652_16650: ABC transporter ATP-binding protein [K02065]
- LN652_18285: BMP family ABC transporter substrate-binding protein [K07335]
- LN652_18275: ABC transporter permease [K23535]
- LN652_18270: ABC transporter permease [K23536]
- LN652_18280: ABC transporter ATP-binding protein [K23537]
- LN652_19055: substrate-binding domain-containing protein [K10439]
- LN652_19050: ABC transporter permease [K10440]
- LN652_19045: sugar ABC transporter ATP-binding protein [K10441; EC 7.5.2.7]
- LN652_14345: substrate-binding domain-containing protein [K10543]
- LN652_17900: hypothetical protein [K10543]
- LN652_14355: ABC transporter permease [K10544]
- LN652_14350: ATP-binding cassette domain-containing protein [K10545; EC 7.5.2.10]
- LN652_12620: substrate-binding domain-containing protein [K10552]
- LN652_12625: ABC transporter permease [K10553]
- LN652_12630: ATP-binding cassette domain-containing protein [K10554]
- LN652_00125: substrate-binding domain-containing protein [K02040]
- pstS (LN652_10655): phosphate ABC transporter substrate-binding protein PstS [K02040]
- pstC (LN652_00115): phosphate ABC transporter permease subunit PstC [K02037]
- pstC (LN652_10650): phosphate ABC transporter permease subunit PstC [K02037]
- pstA (LN652_00120): phosphate ABC transporter permease PstA [K02038]
- pstA (LN652_10645): phosphate ABC transporter permease PstA [K02038]
- LN652_00145: phosphate ABC transporter ATP-binding protein [K02036; EC 7.3.2.1]
- pstB (LN652_10640): phosphate ABC transporter ATP-binding protein PstB [K02036; EC 7.3.2.1]
- LN652_09800: glutamate ABC transporter substrate-binding protein [K10005]
- LN652_09805: amino acid ABC transporter permease [K10006]
- LN652_09810: amino acid ABC transporter permease [K10007]
- LN652_09795: amino acid ABC transporter ATP-binding protein [K10008; EC 7.4.2.1]
- LN652_21355: ABC transporter substrate-binding protein/permease [K02424]
- LN652_21350: amino acid ABC transporter ATP-binding protein [K10010; EC 7.4.2.1]
- LN652_01080: branched-chain amino acid ABC transporter substrate-binding protein [K01999]
- LN652_01085: branched-chain amino acid ABC transporter permease [K01997]
- LN652_01090: branched-chain amino acid ABC transporter permease [K01998]
- LN652_01095: ABC transporter ATP-binding protein [K01995]
- LN652_01100: ABC transporter ATP-binding protein [K01996]
- LN652_15770: MetQ/NlpA family ABC transporter substrate-binding protein [K02073]
- LN652_15780: ABC transporter permease subunit [K02072]
- LN652_15775: methionine ABC transporter ATP-binding protein [K02071]
- LN652_11635: iron ABC transporter permease [K23187]
- LN652_11630: ABC transporter ATP-binding protein [K23188; EC 7.2.2.17, 7.2.2.-]
- LN652_20725: metal ABC transporter substrate-binding protein [K09815]
- LN652_20715: metal ABC transporter permease [K09816]
- LN652_20720: ABC transporter ATP-binding protein [K09817; EC 7.2.2.20]
- LN652_07240: energy-coupling factor ABC transporter permease [K02007]
- cbiQ (LN652_07230): cobalt ECF transporter T component CbiQ [K02008]
- LN652_07225: energy-coupling factor ABC transporter ATP-binding protein [K02006]
- LN652_06230: biotin transporter BioY [K03523]
- LN652_06240: energy-coupling factor transporter transmembrane protein EcfT [K16783]
- LN652_06235: energy-coupling factor ABC transporter ATP-binding protein [K16784; EC 7.6.2.-]
- LN652_06545: energy-coupling factor transporter transmembrane protein EcfT [K16785]
- LN652_15315: energy-coupling factor transporter transmembrane protein EcfT [K16785]
- LN652_18800: ABC transporter permease [K09690]
- LN652_18805: ABC transporter ATP-binding protein [K09691; EC 7.5.2.14]
- LN652_00765: ABC transporter permease [K09694]
- LN652_00770: ABC transporter permease [K09694]
- LN652_00760: ABC transporter ATP-binding protein [K09695]
- LN652_02805: ATP-binding cassette domain-containing protein [K18232]
- ftsX (LN652_07570): permease-like cell division protein FtsX [K09811]
- ftsE (LN652_07575): cell division ATP-binding protein FtsE [K09812]
- LN652_10120: ABC transporter ATP-binding protein/permease [K18887]
- LN652_10115: ABC transporter ATP-binding protein/permease [K18888]
- LN652_01675: ATP-binding cassette domain-containing protein [K18230]
- LN652_14700: ATP-binding cassette domain-containing protein [K18230]

The pathway described above: ABC transporters - Nocardioides okcheonensis
KEGG pathway noq02010
Class: Environmental Information Processing > Membrane transport

The ATP-binding cassette (ABC) transporters form one of the largest known protein families, and are widespread in bacteria, archaea, and eukaryotes. They couple ATP hydrolysis to active transport of a wide variety of substrates such as ions, sugars, lipids, sterols, peptides, proteins, and drugs. The structure of a prokaryotic ABC transporter usually consists of three components; typically two integral membrane proteins each having six transmembrane segments, two peripheral proteins that bind and hydrolyze ATP, and a periplasmic (or lipoprotein) substrate-binding protein. Many of the genes for the three components form operons as in fact observed in many bacterial and archaeal genomes. On the other hand, in a typical eukaryotic ABC transporter, the membrane spanning protein and the ATP-binding protein are fused, forming a multi-domain protein with the membrane-spanning domain (MSD) and the nucleotide-binding domain (NBD).
